Organism: Mimulus guttatus
Source: MguttatusCyc enzyme list, placed on PMN pathways by enzyme name (computationally predicted pathway/genome database)

Steps:
1. S-adenosyl-L-methionine + (indol-3-yl)acetate => methyl (indol-3-yl)acetate + S-adenosyl-L-homocysteine (EC 2.1.1.278)
   enzyme: indole-3-acetate carboxyl methyltransferase, encoded by Migut.M01704
   follows step 2
2. methyl (indol-3-yl)acetate + H2O => (indol-3-yl)acetate + methanol (EC 3.1.1.1)
   enzyme: carboxylesterase, encoded by Migut.L01085, Migut.C00598, Migut.K00674, Migut.O00249, Migut.B00320, Migut.K00681, Migut.I00260, Migut.K01434, Migut.B01665, Migut.B00321, Migut.B00323, Migut.B01399, Migut.B01663, Migut.B00324, Migut.I00091, Migut.B00325, Migut.I01122, Migut.B01664, Migut.A00049, Migut.B00322, Migut.B00326, Migut.B01179, Migut.B01662, Migut.E00400, Migut.J01064, Migut.M00646, Migut.J01063, Migut.J01060, Migut.J01061, Migut.J00721, Migut.H00056, Migut.H02556, Migut.N02698, Migut.N02128, Migut.N02431, Migut.N01583, Migut.N01196, Migut.N00212, Migut.H00821, Migut.H02259, Migut.N01408, Migut.N01730, Migut.F00200, Migut.D00244, Migut.F00400, Migut.F00401
   enzyme: Carboxylesterase, encoded by Migut.H00476, Migut.H00478, Migut.H00612, Migut.F01229

Genes (51): Migut.M01704, Migut.L01085, Migut.C00598, Migut.K00674, Migut.O00249, Migut.B00320, Migut.K00681, Migut.I00260, Migut.K01434, Migut.B01665, Migut.B00321, Migut.B00323, Migut.B01399, Migut.B01663, Migut.B00324, Migut.I00091, Migut.B00325, Migut.I01122, Migut.B01664, Migut.A00049, Migut.B00322, Migut.B00326, Migut.B01179, Migut.B01662, Migut.E00400, Migut.J01064, Migut.M00646, Migut.J01063, Migut.J01060, Migut.J01061, Migut.J00721, Migut.H00056, Migut.H02556, Migut.H00476, Migut.N02698, Migut.N02128, Migut.N02431, Migut.N01583, Migut.H00478, Migut.N01196, Migut.N00212, Migut.H00821, Migut.H02259, Migut.H00612, Migut.N01408, Migut.N01730, Migut.F00200, Migut.D00244, Migut.F00400, Migut.F01229, Migut.F00401

The pathway described above is: methyl indole-3-acetate interconversion

Identifier: PWY0A-6303
Synonyms: MeIAA interconversion; Methyl IAA biosynthesis; MeIAA biosynthesis
Pathway class: Auxin Biosynthesis
Linked pathways: (indol-3-yl)acetate -> indole-3-acetate biosynthesis II
Evidence in the reference record: experimental
References: PMID 16169896, 18467465, 19369216

Summary (from the reference record of this pathway):
Indole-3-acetic acid (IAA) is an abundant form of the potent phytohormone auxin. It affects many aspects of plant growth and development and also participates in responses to biotic and abiotic stimuli [PMID 15749753, 18541211]. IAA can be conjugated to a number of small molecules, including sugars and amino acids and it can be modified with additional functional groups, including a methyl group. All of these additions, including methylation, can affect the biological activity and biochemical properties of this important hormone [PMID 15749753]. The biological relevance of methyl IAA (MeIAA) is still under investigation. The addition of a methyl group to IAA converts it from an acid to a nonpolar compound and should enable it to cross membranes more easily. [PMID 18467465]. Some experiments suggest that MeIAA is an inactive form of IAA [PMID 18467465]. On the other hand, several studies have shown that the exogenous application of MeIAA can cause auxin-like phenotypic changes in plants, and, in some cases, the phenotypes are even stronger than when IAA is applied directly [PMID 16169896, 17926040]. Therefore, if MeIAA is inactive, this suggests that plants must have adequate levels of MeIAA methylesterase activity to convert exogenously applied MeIAA to IAA. Endogenous MeIAA, like methyl salicylate [PMID 17916738], may be a transport form of the hormone that is moved from its site of production to a site of auxin activity and then transformed into active IAA by methylesterases [PMID 18467465]. MeIAA is difficult to detect in plants [PMID 16169896, 18467465], and this compound only accumulates at very low levels in Arabidopsis [PMID 18367217] however it has been observed in a number of plant species (catalogued in KNApSAcK). In addition, the phenotypic effects caused by changes the levels of IAMT or MES activity in plants argue that this pathway is important for normal plant growth and development [PMID 16169896, 18467465]. Additional work will be needed to clarify the biological role of MeIAA and to identify the taxonomic distribution of this pathway that can reversibly methylate an important regulator of plant growth, development, and environmental response. Please note: Neither MeIAA nor MeIAA methylesterase activity have been experimentally verified in Populus trichocarpa or Picea glauca even though both have active IAA methyltransferases [PMID 17499822, 19369216]. However, it seems likely that the back reaction occurs. Notably, Populus trichocarpa and other Picea species do have predicted proteins with high similarity to the MeIAA methylesterase from Arabidopsis.
